Pathway: Fatty acid biosynthesis - Jannaschia sp. CCS1
KEGG pathway jan00061
Organism: Jannaschia sp. CCS1 (Prokaryotes > Bacteria > Alphaproteobacteria > Jannaschia)
Derived from the reference map by orthology, which does not show that the pathway is active here.
Class: Metabolism > Lipid metabolism

Fatty acid biosynthesis, elongation (module M00083, complete in this genome):
1) Acetyl-[acyl-carrier protein] + Malonyl-[acyl-carrier protein] => Acetoacetyl-[acp]. Acetyl-[acyl-carrier protein] + Malonyl-[acyl-carrier protein] <=> Acetoacetyl-[acp] + CO2 + Acyl-carrier protein (R04355, EC 2.3.1.179, 2.3.1.41). Catalysed by 3-oxoacyl-[acyl-carrier-protein] synthase I: Jann_1656; 3-oxoacyl-[acyl-carrier-protein] synthase II: Jann_1629.
2) Acetoacetyl-[acp] <=> (3R)-3-Hydroxybutanoyl-[acyl-carrier protein]. (3R)-3-Hydroxybutanoyl-[acyl-carrier protein] + NADP+ <=> Acetoacetyl-[acp] + NADPH + H+ (R04533, EC 1.1.1.100). Catalysed by 3-oxoacyl-[acyl-carrier protein] reductase: Jann_0774, Jann_1207, Jann_1345, Jann_1626, Jann_2277, Jann_3776.
3) (3R)-3-Hydroxybutanoyl-[acyl-carrier protein] <=> But-2-enoyl-[acyl-carrier protein]. (3R)-3-Hydroxybutanoyl-[acyl-carrier protein] <=> But-2-enoyl-[acyl-carrier protein] + H2O (R04428, EC 4.2.1.59). Catalysed by 3-hydroxyacyl-[acyl-carrier protein] dehydratase / trans-2-decenoyl-[acyl-carrier protein] isomerase: Jann_1653; 3-hydroxyacyl-[acyl-carrier-protein] dehydratase: Jann_2451.
4) But-2-enoyl-[acyl-carrier protein] <=> Butyryl-[acp]. Butyryl-[acp] + NAD+ <=> But-2-enoyl-[acyl-carrier protein] + NADH + H+ (R04429, EC 1.3.1.9). Catalysed by enoyl-[acyl-carrier protein] reductase I: Jann_1657, Jann_2476. Alternatively: Butyryl-[acp] + NADP+ <=> But-2-enoyl-[acyl-carrier protein] + NADPH + H+ (R04430, EC 1.3.1.10). Catalysed by enoyl-[acyl-carrier protein] reductase I: Jann_1657, Jann_2476.
5) Butyryl-[acp] + Malonyl-[acyl-carrier protein] => 3-Oxohexanoyl-[acp]. Butyryl-[acp] + Malonyl-[acyl-carrier protein] <=> 3-Oxohexanoyl-[acp] + CO2 + Acyl-carrier protein (R04952, EC 2.3.1.179, 2.3.1.41). Catalysed by 3-oxoacyl-[acyl-carrier-protein] synthase I: Jann_1656; 3-oxoacyl-[acyl-carrier-protein] synthase II: Jann_1629.
6) 3-Oxohexanoyl-[acp] <=> (3R)-3-Hydroxyhexanoyl-[acyl-carrier protein]. (3R)-3-Hydroxyhexanoyl-[acyl-carrier protein] + NADP+ <=> 3-Oxohexanoyl-[acp] + NADPH + H+ (R04953, EC 1.1.1.100). Catalysed by 3-oxoacyl-[acyl-carrier protein] reductase: Jann_0774, Jann_1207, Jann_1345, Jann_1626, Jann_2277, Jann_3776.
7) (3R)-3-Hydroxyhexanoyl-[acyl-carrier protein] <=> trans-Hex-2-enoyl-[acp]. (3R)-3-Hydroxyhexanoyl-[acyl-carrier protein] <=> trans-Hex-2-enoyl-[acp] + H2O (R04954, EC 4.2.1.59). Catalysed by 3-hydroxyacyl-[acyl-carrier protein] dehydratase / trans-2-decenoyl-[acyl-carrier protein] isomerase: Jann_1653; 3-hydroxyacyl-[acyl-carrier-protein] dehydratase: Jann_2451.
8) trans-Hex-2-enoyl-[acp] <=> Hexanoyl-[acp]. Hexanoyl-[acp] + NAD+ <=> trans-Hex-2-enoyl-[acp] + NADH + H+ (R04955, EC 1.3.1.9). Catalysed by enoyl-[acyl-carrier protein] reductase I: Jann_1657, Jann_2476. Alternatively: Hexanoyl-[acp] + NADP+ <=> trans-Hex-2-enoyl-[acp] + NADPH + H+ (R04956, EC 1.3.1.10). Catalysed by enoyl-[acyl-carrier protein] reductase I: Jann_1657, Jann_2476.
9) Hexanoyl-[acp] + Malonyl-[acyl-carrier protein] => 3-Oxooctanoyl-[acp]. Hexanoyl-[acp] + Malonyl-[acyl-carrier protein] <=> 3-Oxooctanoyl-[acp] + CO2 + Acyl-carrier protein (R04957, EC 2.3.1.179, 2.3.1.41). Catalysed by 3-oxoacyl-[acyl-carrier-protein] synthase I: Jann_1656; 3-oxoacyl-[acyl-carrier-protein] synthase II: Jann_1629.
10) 3-Oxooctanoyl-[acp] <=> (3R)-3-Hydroxyoctanoyl-[acyl-carrier protein]. (3R)-3-Hydroxyoctanoyl-[acyl-carrier protein] + NADP+ <=> 3-Oxooctanoyl-[acp] + NADPH + H+ (R04536, EC 1.1.1.100). Catalysed by 3-oxoacyl-[acyl-carrier protein] reductase: Jann_0774, Jann_1207, Jann_1345, Jann_1626, Jann_2277, Jann_3776.
11) (3R)-3-Hydroxyoctanoyl-[acyl-carrier protein] <=> trans-Oct-2-enoyl-[acp]. (3R)-3-Hydroxyoctanoyl-[acyl-carrier protein] <=> trans-Oct-2-enoyl-[acp] + H2O (R04537, EC 4.2.1.59). Catalysed by 3-hydroxyacyl-[acyl-carrier protein] dehydratase / trans-2-decenoyl-[acyl-carrier protein] isomerase: Jann_1653; 3-hydroxyacyl-[acyl-carrier-protein] dehydratase: Jann_2451.
12) trans-Oct-2-enoyl-[acp] <=> Octanoyl-[acp]. Octanoyl-[acp] + NAD+ <=> trans-Oct-2-enoyl-[acp] + NADH + H+ (R04958, EC 1.3.1.9). Catalysed by enoyl-[acyl-carrier protein] reductase I: Jann_1657, Jann_2476. Alternatively: Octanoyl-[acp] + NADP+ <=> trans-Oct-2-enoyl-[acp] + NADPH + H+ (R04959, EC 1.3.1.10). Catalysed by enoyl-[acyl-carrier protein] reductase I: Jann_1657, Jann_2476.
13) Octanoyl-[acp] + Malonyl-[acyl-carrier protein] => 3-Oxodecanoyl-[acp]. Octanoyl-[acp] + Malonyl-[acyl-carrier protein] <=> 3-Oxodecanoyl-[acp] + CO2 + Acyl-carrier protein (R04960, EC 2.3.1.179, 2.3.1.41). Catalysed by 3-oxoacyl-[acyl-carrier-protein] synthase I: Jann_1656; 3-oxoacyl-[acyl-carrier-protein] synthase II: Jann_1629.
14) 3-Oxodecanoyl-[acp] <=> (3R)-3-Hydroxydecanoyl-[acyl-carrier protein]. (3R)-3-Hydroxydecanoyl-[acyl-carrier protein] + NADP+ <=> 3-Oxodecanoyl-[acp] + NADPH (R04534, EC 1.1.1.100). Catalysed by 3-oxoacyl-[acyl-carrier protein] reductase: Jann_0774, Jann_1207, Jann_1345, Jann_1626, Jann_2277, Jann_3776.
15) (3R)-3-Hydroxydecanoyl-[acyl-carrier protein] <=> trans-Dec-2-enoyl-[acp]. (3R)-3-Hydroxydecanoyl-[acyl-carrier protein] <=> trans-Dec-2-enoyl-[acp] + H2O (R04535, EC 4.2.1.59). Catalysed by 3-hydroxyacyl-[acyl-carrier protein] dehydratase / trans-2-decenoyl-[acyl-carrier protein] isomerase: Jann_1653; 3-hydroxyacyl-[acyl-carrier-protein] dehydratase: Jann_2451.
16) trans-Dec-2-enoyl-[acp] <=> Decanoyl-[acp]. Decanoyl-[acp] + NAD+ <=> trans-Dec-2-enoyl-[acp] + NADH + H+ (R04961, EC 1.3.1.9). Catalysed by enoyl-[acyl-carrier protein] reductase I: Jann_1657, Jann_2476. Alternatively: Decanoyl-[acp] + NADP+ <=> trans-Dec-2-enoyl-[acp] + NADPH + H+ (R04962, EC 1.3.1.10). Catalysed by enoyl-[acyl-carrier protein] reductase I: Jann_1657, Jann_2476.
17) Decanoyl-[acp] + Malonyl-[acyl-carrier protein] => 3-Oxododecanoyl-[acp]. Decanoyl-[acp] + Malonyl-[acyl-carrier protein] <=> 3-Oxododecanoyl-[acp] + CO2 + Acyl-carrier protein (R04963, EC 2.3.1.179, 2.3.1.41). Catalysed by 3-oxoacyl-[acyl-carrier-protein] synthase I: Jann_1656; 3-oxoacyl-[acyl-carrier-protein] synthase II: Jann_1629.
18) 3-Oxododecanoyl-[acp] <=> (3R)-3-Hydroxydodecanoyl-[acyl-carrier protein]. (3R)-3-Hydroxydodecanoyl-[acyl-carrier protein] + NADP+ <=> 3-Oxododecanoyl-[acp] + NADPH + H+ (R04964, EC 1.1.1.100). Catalysed by 3-oxoacyl-[acyl-carrier protein] reductase: Jann_0774, Jann_1207, Jann_1345, Jann_1626, Jann_2277, Jann_3776.
19) (3R)-3-Hydroxydodecanoyl-[acyl-carrier protein] <=> trans-Dodec-2-enoyl-[acp]. (3R)-3-Hydroxydodecanoyl-[acyl-carrier protein] <=> trans-Dodec-2-enoyl-[acp] + H2O (R04965, EC 4.2.1.59). Catalysed by 3-hydroxyacyl-[acyl-carrier protein] dehydratase / trans-2-decenoyl-[acyl-carrier protein] isomerase: Jann_1653; 3-hydroxyacyl-[acyl-carrier-protein] dehydratase: Jann_2451.
20) trans-Dodec-2-enoyl-[acp] <=> Dodecanoyl-[acyl-carrier protein]. Dodecanoyl-[acyl-carrier protein] + NAD+ <=> trans-Dodec-2-enoyl-[acp] + NADH + H+ (R04724, EC 1.3.1.9). Catalysed by enoyl-[acyl-carrier protein] reductase I: Jann_1657, Jann_2476. Alternatively: Dodecanoyl-[acyl-carrier protein] + NADP+ <=> trans-Dodec-2-enoyl-[acp] + NADPH + H+ (R04725, EC 1.3.1.10). Catalysed by enoyl-[acyl-carrier protein] reductase I: Jann_1657, Jann_2476.
21) Dodecanoyl-[acyl-carrier protein] + Malonyl-[acyl-carrier protein] => 3-Oxotetradecanoyl-[acp]. Dodecanoyl-[acyl-carrier protein] + Malonyl-[acyl-carrier protein] <=> 3-Oxotetradecanoyl-[acp] + CO2 + Acyl-carrier protein (R04726, EC 2.3.1.179, 2.3.1.41). Catalysed by 3-oxoacyl-[acyl-carrier-protein] synthase I: Jann_1656; 3-oxoacyl-[acyl-carrier-protein] synthase II: Jann_1629.
22) 3-Oxotetradecanoyl-[acp] <=> (3R)-3-Hydroxytetradecanoyl-[acyl-carrier protein]. (3R)-3-Hydroxytetradecanoyl-[acyl-carrier protein] + NADP+ <=> 3-Oxotetradecanoyl-[acp] + NADPH + H+ (R04566, EC 1.1.1.100). Catalysed by 3-oxoacyl-[acyl-carrier protein] reductase: Jann_0774, Jann_1207, Jann_1345, Jann_1626, Jann_2277, Jann_3776.
23) (3R)-3-Hydroxytetradecanoyl-[acyl-carrier protein] <=> trans-Tetradec-2-enoyl-[acp]. (3R)-3-Hydroxytetradecanoyl-[acyl-carrier protein] <=> trans-Tetradec-2-enoyl-[acp] + H2O (R04568, EC 4.2.1.59). Catalysed by 3-hydroxyacyl-[acyl-carrier protein] dehydratase / trans-2-decenoyl-[acyl-carrier protein] isomerase: Jann_1653; 3-hydroxyacyl-[acyl-carrier-protein] dehydratase: Jann_2451.
24) trans-Tetradec-2-enoyl-[acp] <=> Tetradecanoyl-[acp]. Tetradecanoyl-[acp] + NAD+ <=> trans-Tetradec-2-enoyl-[acp] + NADH + H+ (R04966, EC 1.3.1.9). Catalysed by enoyl-[acyl-carrier protein] reductase I: Jann_1657, Jann_2476. Alternatively: Tetradecanoyl-[acp] + NADP+ <=> trans-Tetradec-2-enoyl-[acp] + NADPH + H+ (R04967, EC 1.3.1.10). Catalysed by enoyl-[acyl-carrier protein] reductase I: Jann_1657, Jann_2476.
25) Tetradecanoyl-[acp] + Malonyl-[acyl-carrier protein] => 3-Oxohexadecanoyl-[acp]. Tetradecanoyl-[acp] + Malonyl-[acyl-carrier protein] <=> 3-Oxohexadecanoyl-[acp] + CO2 + Acyl-carrier protein (R04968, EC 2.3.1.179, 2.3.1.41). Catalysed by 3-oxoacyl-[acyl-carrier-protein] synthase I: Jann_1656; 3-oxoacyl-[acyl-carrier-protein] synthase II: Jann_1629.
26) 3-Oxohexadecanoyl-[acp] <=> (3R)-3-Hydroxypalmitoyl-[acyl-carrier protein]. (3R)-3-Hydroxypalmitoyl-[acyl-carrier protein] + NADP+ <=> 3-Oxohexadecanoyl-[acp] + NADPH + H+ (R04543, EC 1.1.1.100). Catalysed by 3-oxoacyl-[acyl-carrier protein] reductase: Jann_0774, Jann_1207, Jann_1345, Jann_1626, Jann_2277, Jann_3776.
27) (3R)-3-Hydroxypalmitoyl-[acyl-carrier protein] <=> trans-Hexadec-2-enoyl-[acp]. (3R)-3-Hydroxypalmitoyl-[acyl-carrier protein] <=> trans-Hexadec-2-enoyl-[acp] + H2O (R04544, EC 4.2.1.59). Catalysed by 3-hydroxyacyl-[acyl-carrier protein] dehydratase / trans-2-decenoyl-[acyl-carrier protein] isomerase: Jann_1653; 3-hydroxyacyl-[acyl-carrier-protein] dehydratase: Jann_2451.
28) trans-Hexadec-2-enoyl-[acp] <=> Hexadecanoyl-[acp]. Hexadecanoyl-[acp] + NAD+ <=> trans-Hexadec-2-enoyl-[acp] + NADH + H+ (R04969, EC 1.3.1.9). Catalysed by enoyl-[acyl-carrier protein] reductase I: Jann_1657, Jann_2476. Alternatively: Hexadecanoyl-[acp] + NADP+ <=> trans-Hexadec-2-enoyl-[acp] + NADPH + H+ (R04970, EC 1.3.1.10). Catalysed by enoyl-[acyl-carrier protein] reductase I: Jann_1657, Jann_2476.

Fatty acid biosynthesis, initiation (module M00082, complete in this genome):
1) Acetyl-CoA <=> Malonyl-CoA. ATP + Acetyl-CoA + HCO3- <=> ADP + Orthophosphate + Malonyl-CoA (R00742, EC 6.4.1.2). Catalysed by acetyl-CoA carboxylase, biotin carboxylase subunit: Jann_2715; acetyl-CoA carboxylase carboxyl transferase subunit alpha: Jann_0473; acetyl-CoA carboxylase carboxyl transferase subunit beta: Jann_0060; acetyl-CoA carboxylase biotin carboxyl carrier protein: Jann_2714.
2) Malonyl-CoA => Malonyl-[acyl-carrier protein]. Malonyl-CoA + Acyl-carrier protein <=> CoA + Malonyl-[acyl-carrier protein] (R01626, EC 2.3.1.39). Catalysed by [acyl-carrier-protein] S-malonyltransferase: Jann_1624.
3) From the substrate of step 1: Acetyl-CoA => Acetyl-[acyl-carrier protein]. Reaction R01624. No gene is listed for this step.
4) Acetyl-[acyl-carrier protein] + Malonyl-[acyl-carrier protein] => Acetoacetyl-[acp]. Reaction R04355 (Jann_1656, Jann_1629), as in step 1 of module M00083.
* Alternative to steps 3-4: Acetyl-CoA + Malonyl-[acyl-carrier protein] => Acetoacetyl-[acp]. Acetyl-CoA + Malonyl-[acyl-carrier protein] <=> Acetoacetyl-[acp] + CoA + CO2 (R10707, EC 2.3.1.180). Catalysed by 3-oxoacyl-[acyl-carrier-protein] synthase III: Jann_1784.

Further reactions:
* Hexadecanoic acid => Palmitoyl-CoA. ATP + Hexadecanoic acid + CoA <=> AMP + Palmitoyl-CoA + Diphosphate (R01280, EC 6.2.1.3). Catalysed by long-chain-fatty-acid---CoA ligase: Jann_1256, Jann_4012.
* Acyl-[acyl-carrier protein] + Malonyl-[acyl-carrier protein] => 3-Oxoacyl-[acyl-carrier protein]. Acyl-[acyl-carrier protein] + Malonyl-[acyl-carrier protein] <=> 3-Oxoacyl-[acyl-carrier protein] + CO2 + Acyl-carrier protein (R02768, EC 2.3.1.179, 2.3.1.41). Catalysed by 3-oxoacyl-[acyl-carrier-protein] synthase I: Jann_1656; 3-oxoacyl-[acyl-carrier-protein] synthase II: Jann_1629.
* 3-Oxoacyl-[acyl-carrier protein] <=> (3R)-3-Hydroxyacyl-[acyl-carrier protein]. (3R)-3-Hydroxyacyl-[acyl-carrier protein] + NADP+ <=> 3-Oxoacyl-[acyl-carrier protein] + NADPH + H+ (R02767, EC 1.1.1.100). Catalysed by 3-oxoacyl-[acyl-carrier protein] reductase: Jann_0774, Jann_1207, Jann_1345, Jann_1626, Jann_2277, Jann_3776.
* (3R)-3-Hydroxyacyl-[acyl-carrier protein] <=> trans-2,3-Dehydroacyl-[acyl-carrier protein]. (3R)-3-Hydroxyacyl-[acyl-carrier protein] <=> trans-2,3-Dehydroacyl-[acyl-carrier protein] + H2O (R10208, EC 4.2.1.59). Catalysed by 3-hydroxyacyl-[acyl-carrier protein] dehydratase / trans-2-decenoyl-[acyl-carrier protein] isomerase: Jann_1653; 3-hydroxyacyl-[acyl-carrier-protein] dehydratase: Jann_2451.
* trans-2,3-Dehydroacyl-[acyl-carrier protein] <=> Acyl-[acyl-carrier protein]. Acyl-[acyl-carrier protein] + NAD+ <=> trans-2,3-Dehydroacyl-[acyl-carrier protein] + NADH + H+ (R01403, EC 1.3.1.9). Catalysed by enoyl-[acyl-carrier protein] reductase I: Jann_1657, Jann_2476.
* trans-2,3-Dehydroacyl-[acyl-carrier protein] <=> Acyl-[acyl-carrier protein]. Acyl-[acyl-carrier protein] + NADP+ <=> trans-2,3-Dehydroacyl-[acyl-carrier protein] + NADPH + H+ (R01404, EC 1.3.1.10). Catalysed by enoyl-[acyl-carrier protein] reductase I: Jann_1657, Jann_2476.
* Hexadecanoyl-[acp] + Malonyl-[acyl-carrier protein] => 3-Oxostearoyl-[acp]. Hexadecanoyl-[acp] + Malonyl-[acyl-carrier protein] <=> 3-Oxostearoyl-[acp] + Acyl-carrier protein + CO2 (R07762, EC 2.3.1.179, 2.3.1.41). Catalysed by 3-oxoacyl-[acyl-carrier-protein] synthase I: Jann_1656; 3-oxoacyl-[acyl-carrier-protein] synthase II: Jann_1629.
* 3-Oxostearoyl-[acp] <=> (3R)-3-Hydroxyoctadecanoyl-[acyl-carrier protein]. 3-Oxostearoyl-[acp] + NADPH + H+ <=> (3R)-3-Hydroxyoctadecanoyl-[acyl-carrier protein] + NADP+ (R07763, EC 1.1.1.100). Catalysed by 3-oxoacyl-[acyl-carrier protein] reductase: Jann_0774, Jann_1207, Jann_1345, Jann_1626, Jann_2277, Jann_3776.
* (3R)-3-Hydroxyoctadecanoyl-[acyl-carrier protein] <=> (2E)-Octadecenoyl-[acp]. (3R)-3-Hydroxyoctadecanoyl-[acyl-carrier protein] <=> (2E)-Octadecenoyl-[acp] + H2O (R07764, EC 2.3.1.-, 4.2.1.-). Catalysed by 3-hydroxyacyl-[acyl-carrier-protein] dehydratase: Jann_2451.
* (2E)-Octadecenoyl-[acp] <=> Octadecanoyl-[acyl-carrier protein]. (2E)-Octadecenoyl-[acp] + NADH + H+ <=> Octadecanoyl-[acyl-carrier protein] + NAD+ (R07765, EC 1.3.1.9). Catalysed by enoyl-[acyl-carrier protein] reductase I: Jann_1657, Jann_2476.
* trans-Dec-2-enoyl-[acp] <=> cis-Dec-3-enoyl-[acp] (R07639, EC 5.3.3.14). Catalysed by 3-hydroxyacyl-[acyl-carrier protein] dehydratase / trans-2-decenoyl-[acyl-carrier protein] isomerase: Jann_1653.
* Long-chain fatty acid => Long-chain acyl-CoA. ATP + Long-chain fatty acid + CoA <=> AMP + Diphosphate + Long-chain acyl-CoA (R00390, EC 6.2.1.3). Catalysed by long-chain-fatty-acid---CoA ligase: Jann_1256, Jann_4012.

Other genes on the map:
* Jann_1627: acyl carrier protein [K02078]
* Jann_2147: phosphopantetheine-binding protein [K02078]

Modules complete in this genome:
* beta-Oxidation, acyl-CoA synthesis (M00086)
* Fatty acid biosynthesis, initiation (M00082)
* Fatty acid biosynthesis, elongation (M00083)
